EMBL GEMs Streptomyces atratus OK008: Transport, Inner Membrane
Organism: Streptomyces atratus OK008
135 reactions and 87 genes.
The model file names no subsystems; reactions are grouped by the subsystem or pathway that their identifiers have in BiGG, VMH, KEGG or MetaCyc, so a group may be only a fragment of its pathway.

1. 1,2 diacylglycerol transport via flipping (periplasm to cytoplasm, n-C12:0) (12DGR120tipp)
   1,2-Diacyl-sn-glycerol (didodecanoyl, n-C12:0) [periplasm] -> 1,2-Diacyl-sn-glycerol (didodecanoyl, n-C12:0) [cytosol]

2. 1,2 diacylglycerol transport via flipping (periplasm to cytoplasm, n-C14:0) (12DGR140tipp)
   1,2-Diacyl-sn-glycerol (ditetradecanoyl, n-C14:0) [periplasm] -> 1,2-Diacyl-sn-glycerol (ditetradecanoyl, n-C14:0) [cytosol]

3. 1,2 diacylglycerol transport via flipping (periplasm to cytoplasm, n-C14:1) (12DGR141tipp)
   1,2-Diacyl-sn-glycerol (ditetradec-7-enoyl, n-C14:1) [periplasm] -> 1,2-Diacyl-sn-glycerol (ditetradec-7-enoyl, n-C14:1) [cytosol]

4. 1,2 diacylglycerol transport via flipping (periplasm to cytoplasm, n-C16:0) (12DGR160tipp)
   1,2-Diacyl-sn-glycerol (dihexadecanoyl, n-C16:0) [periplasm] -> 1,2-Diacyl-sn-glycerol (dihexadecanoyl, n-C16:0) [cytosol]

5. 1,2 diacylglycerol transport via flipping (periplasm to cytoplasm, n-C16:1) (12DGR161tipp)
   1,2-Diacyl-sn-glycerol (dihexadec-9-enoyl, n-C16:1) [periplasm] -> 1,2-Diacyl-sn-glycerol (dihexadec-9-enoyl, n-C16:1) [cytosol]

6. 1,2 diacylglycerol transport via flipping (periplasm to cytoplasm, n-C18:0) (12DGR180tipp)
   1,2-Diacyl-sn-glycerol (dioctadecanoyl, n-C18:0) [periplasm] -> 1,2-Diacyl-sn-glycerol (dioctadecanoyl, n-C18:0) [cytosol]

7. 1,2 diacylglycerol transport via flipping (periplasm to cytoplasm, n-C18:1) (12DGR181tipp)
   1,2-Diacyl-sn-glycerol (dioctadec-11-enoyl, n-C18:1) [periplasm] -> 1,2-Diacyl-sn-glycerol (dioctadec-11-enoyl, n-C18:1) [cytosol]

8. 2-Acyl-sn-glycero-3-phosphoethanolamine (n-C12:0) transporter via facilitated diffusion (periplasm) (2AGPE120tipp)
   2-Acyl-sn-glycero-3-phosphoethanolamine (n-C12:0) [periplasm] -> 2-Acyl-sn-glycero-3-phosphoethanolamine (n-C12:0) [cytosol]

9. 2-Acyl-sn-glycero-3-phosphoethanolamine (n-C14:0) transporter via facilitated diffusion (periplasm) (2AGPE140tipp)
   2-Acyl-sn-glycero-3-phosphoethanolamine (n-C14:0) [periplasm] -> 2-Acyl-sn-glycero-3-phosphoethanolamine (n-C14:0) [cytosol]

10. 2-Acyl-sn-glycero-3-phosphoethanolamine (n-C14:1) transporter via facilitated diffusion (periplasm) (2AGPE141tipp)
   2-Acyl-sn-glycero-3-phosphoethanolamine (n-C14:1) [periplasm] -> 2-Acyl-sn-glycero-3-phosphoethanolamine (n-C14:1) [cytosol]

11. 2-Acyl-sn-glycero-3-phosphoethanolamine (n-C16:0) transporter via facilitated diffusion (periplasm) (2AGPE160tipp)
   2-Acyl-sn-glycero-3-phosphoethanolamine (n-C16:0) [periplasm] -> 2-Acyl-sn-glycero-3-phosphoethanolamine (n-C16:0) [cytosol]

12. 2-Acyl-sn-glycero-3-phosphoethanolamine (n-C16:1) transporter via facilitated diffusion (periplasm) (2AGPE161tipp)
   2-Acyl-sn-glycero-3-phosphoethanolamine (n-C16:1) [periplasm] -> 2-Acyl-sn-glycero-3-phosphoethanolamine (n-C16:1) [cytosol]

13. 2-Acyl-sn-glycero-3-phosphoethanolamine (n-C18:0) transporter via facilitated diffusion (periplasm) (2AGPE180tipp)
   2-Acyl-sn-glycero-3-phosphoethanolamine (n-C18:0) [periplasm] -> 2-Acyl-sn-glycero-3-phosphoethanolamine (n-C18:0) [cytosol]

14. 2-Acyl-sn-glycero-3-phosphoethanolamine (n-C18:1) transporter via facilitated diffusion (periplasm) (2AGPE181tipp)
   2-Acyl-sn-glycero-3-phosphoethanolamine (n-C18:1) [periplasm] -> 2-Acyl-sn-glycero-3-phosphoethanolamine (n-C18:1) [cytosol]

15. 2-Acyl-sn-glycero-3-phosphoglycerol (n-C12:0) transporter via facilitated diffusion (periplasm) (2AGPG120tipp)
   2-Acyl-sn-glycero-3-phosphoglycerol (n-C12:0) [periplasm] -> 2-Acyl-sn-glycero-3-phosphoglycerol (n-C12:0) [cytosol]

16. 2-Acyl-sn-glycero-3-phosphoglycerol (n-C14:0) transporter via facilitated diffusion (periplasm) (2AGPG140tipp)
   2-Acyl-sn-glycero-3-phosphoglycerol (n-C14:0) [periplasm] -> 2-Acyl-sn-glycero-3-phosphoglycerol (n-C14:0) [cytosol]

17. 2-Acyl-sn-glycero-3-phosphoglycerol (n-C14:1) transporter via facilitated diffusion (periplasm) (2AGPG141tipp)
   2-Acyl-sn-glycero-3-phosphoglycerol (n-C14:1) [periplasm] -> 2-Acyl-sn-glycero-3-phosphoglycerol (n-C14:1) [cytosol]

18. 2-Acyl-sn-glycero-3-phosphoglycerol (n-C16:0) transporter via facilitated diffusion (periplasm) (2AGPG160tipp)
   2-Acyl-sn-glycero-3-phosphoglycerol (n-C16:0) [periplasm] -> 2-Acyl-sn-glycero-3-phosphoglycerol (n-C16:0) [cytosol]

19. 2-Acyl-sn-glycero-3-phosphoglycerol (n-C16:1) transporter via facilitated diffusion (periplasm) (2AGPG161tipp)
   2-Acyl-sn-glycero-3-phosphoglycerol (n-C16:1) [periplasm] -> 2-Acyl-sn-glycero-3-phosphoglycerol (n-C16:1) [cytosol]

20. 2-Acyl-sn-glycero-3-phosphoglycerol (n-C18:0) transporter via facilitated diffusion (periplasm) (2AGPG180tipp)
   2-Acyl-sn-glycero-3-phosphoglycerol (n-C18:0) [periplasm] -> 2-Acyl-sn-glycero-3-phosphoglycerol (n-C18:0) [cytosol]

21. 2-Acyl-sn-glycero-3-phosphoglycerol (n-C18:1) transporter via facilitated diffusion (periplasm) (2AGPG181tipp)
   2-Acyl-sn-glycero-3-phosphoglycerol (n-C18:1) [periplasm] -> 2-Acyl-sn-glycero-3-phosphoglycerol (n-C18:1) [cytosol]

22. 2DHGLCNkt tpp (2DHGLCNkt_tpp)
   H+ [periplasm] + 2-Dehydro-D-gluconate [periplasm] -> H+ [cytosol] + 2-Dehydro-D-gluconate [cytosol]

23. 4-hydroxybenzoaldehyde transport in via proton symport  (periplasm) (4HBALDt2pp)
   H+ [periplasm] + 4-Hydroxybenzaldehyde [periplasm] -> H+ [cytosol] + 4-Hydroxybenzaldehyde [cytosol]

24. 4 hydroxyphenylacetate transport in via proton symport periplasm (4HOXPACt2pp)
   H+ [periplasm] + 4-Hydroxyphenylacetate [periplasm] -> H+ [cytosol] + 4-Hydroxyphenylacetate [cytosol]
   Genes: WP_037692073.1 or WP_037693542.1

25. 4-aminobutyrate transport in via proton symport (periplasm) (ABUTt2pp)
   4-Aminobutanoate [periplasm] + H+ [periplasm] -> 4-Aminobutanoate [cytosol] + H+ [cytosol]
   Genes: WP_037698233.1

26. Adenine transport via proton symport (reversible) (periplasm) (ADEt2rpp)
   Adenine [periplasm] + H+ [periplasm] <-> Adenine [cytosol] + H+ [cytosol]
   Genes: WP_037692739.1

27. 2-oxoglutarate reversible transport via symport (periplasm) (AKGt2rpp)
   2-Oxoglutarate [periplasm] + H+ [periplasm] <-> 2-Oxoglutarate [cytosol] + H+ [cytosol]
   Genes: WP_037689987.1

28. D-alanyl-D-alanine (DalaDala) transport via ABC system (periplasm) (ALAALAabcpp)
   ATP [cytosol] + H2O [cytosol] + D-Alanyl-D-alanine [periplasm] -> ADP [cytosol] + D-Alanyl-D-alanine [cytosol] + H+ [cytosol] + Phosphate [cytosol]
   Genes: (WP_037688263.1 and WP_037691921.1 and WP_037696180.1 and WP_037699135.1 and WP_051956282.1) or (WP_037688263.1 and WP_037691921.1 and WP_037696180.1 and WP_037699135.1 and WP_078840277.1) or (WP_037688783.1 and WP_037688786.1 and WP_037690087.1 and WP_037699133.1 and WP_078840282.1) or (WP_037688786.1 and WP_037688796.1 and WP_037690087.1 and WP_037699133.1 and WP_037699135.1) or (WP_037688786.1 and WP_037688928.1 and WP_037690087.1 and WP_037699133.1 and WP_078840282.1) or (WP_037688786.1 and WP_037689582.1 and WP_037690087.1 and WP_037699133.1 and WP_037699135.1) or (WP_037688786.1 and WP_037690087.1 and WP_037699133.1 and WP_037699135.1 and WP_078840282.1)

29. L-arginine transport via ABC system (periplasm) (ARGabcpp), EC 3.6.3.21
   ATP [cytosol] + H2O [cytosol] + L-Arginine [periplasm] -> ADP [cytosol] + L-Arginine [cytosol] + H+ [cytosol] + Phosphate [cytosol]
   Genes: WP_037689130.1 and WP_037690626.1

30. Arginine/ornithine antiporter (periplasm) (ARGORNt7pp)
   Ornithine [cytosol] + L-Arginine [periplasm] <-> L-Arginine [cytosol] + Ornithine [periplasm]
   Genes: WP_078840395.1

31. L-asparagine reversible transport via proton symport (periplasm) (ASNt2rpp)
   L-Asparagine [periplasm] + H+ [periplasm] <-> L-Asparagine [cytosol] + H+ [cytosol]
   Genes: WP_037691387.1

32. Arsenite efflux via ATP hydrolysis (periplasm) (ASO3t8pp), EC 3.6.3.16
   Arsenite [cytosol] + ATP [cytosol] + H2O [cytosol] -> ADP [cytosol] + H+ [cytosol] + Phosphate [cytosol] + Arsenite [periplasm]
   Genes: WP_037690048.1

33. Arsenate reversible transport via symport (periplasm) (ASO4rt2rpp)
   H+ [periplasm] + Arsenate [periplasm] <-> Arsenate [cytosol] + H+ [cytosol]
   Genes: WP_037695795.1

34. L-aspartate transport in via proton symport (periplasm) (ASPt2pp)
   L-Aspartate [periplasm] + H+ [periplasm] -> L-Aspartate [cytosol] + H+ [cytosol]
   Genes: WP_037697437.1

35. Benzaldehyde transport in via proton symport (periplasm) (BZALt2pp)
   H+ [periplasm] + Benzaldehyde [periplasm] -> H+ [cytosol] + Benzaldehyde [cytosol]

36. Calcium transport via ABC system (periplasm) (CA2abcpp), EC 3.6.3.8
   ATP [cytosol] + H2O [cytosol] + Calcium [periplasm] -> ADP [cytosol] + Calcium [cytosol] + H+ [cytosol] + Phosphate [cytosol]
   Genes: WP_037692743.1

37. Cellobiose transport via PEPPyr PTS (CELBpts)
   Phosphoenolpyruvate [cytosol] + Cellobiose [extracellular space] -> Pyruvate [cytosol] + 6pgg c [cytosol]

38. L-Cysteinylglycine (Cys-Gly) transport via ABC system (periplasm) (CGLYabcpp)
   ATP [cytosol] + H2O [cytosol] + Cys-Gly [periplasm] -> ADP [cytosol] + Cys-Gly [cytosol] + H+ [cytosol] + Phosphate [cytosol]
   Genes: (WP_037688783.1 and WP_037688786.1 and WP_037690087.1 and WP_037699133.1 and WP_078840282.1) or (WP_037688786.1 and WP_037688796.1 and WP_037690087.1 and WP_037699133.1 and WP_037699135.1) or (WP_037688786.1 and WP_037688928.1 and WP_037690087.1 and WP_037699133.1 and WP_078840282.1) or (WP_037688786.1 and WP_037689582.1 and WP_037690087.1 and WP_037699133.1 and WP_037699135.1) or (WP_037688786.1 and WP_037690087.1 and WP_037699133.1 and WP_037699135.1 and WP_078840282.1)

39. Choline transport via ABC system (periplasm) (CHLabcpp)
   ATP [cytosol] + H2O [cytosol] + Choline [periplasm] -> ADP [cytosol] + Choline [cytosol] + H+ [cytosol] + Phosphate [cytosol]
   Genes: WP_037691028.1 and WP_037692461.1 and WP_037692663.1

40. CITt kt (CITt_kt)
   Citrate [periplasm] + H+ [periplasm] -> Citrate [cytosol] + H+ [cytosol]
   Genes: WP_037700318.1

41. CO2 transporter via diffusion (periplasm) (CO2tpp)
   CO2 [periplasm] <-> CO2 [cytosol]
   Genes: none (spontaneous)

42. L-carnitine transport via ABC system (periplasm) (CRNabcpp)
   ATP [cytosol] + H2O [cytosol] + L-Carnitine [periplasm] -> ADP [cytosol] + L-Carnitine [cytosol] + H+ [cytosol] + Phosphate [cytosol]
   Genes: WP_037691028.1 and WP_037692461.1 and WP_037692663.1

43. L-carnitine outward transport (H+ antiport) (CRNt2rpp)
   L-Carnitine [periplasm] + H+ [periplasm] <-> L-Carnitine [cytosol] + H+ [cytosol]
   Genes: WP_037692529.1

44. D-carnitine outward transport (H+ antiport) (CRNDt2rpp)
   D-Carnitine [periplasm] + H+ [periplasm] <-> D-Carnitine [cytosol] + H+ [cytosol]
   Genes: WP_037692529.1

45. Crotonobetaine transport via ABC system (periplasm) (CTBTabcpp)
   ATP [cytosol] + H2O [cytosol] + Crotonobetaine [periplasm] -> ADP [cytosol] + Crotonobetaine [cytosol] + H+ [cytosol] + Phosphate [cytosol]

46. Cronobetaine outward transport (H+ antiport) (CTBTt2rpp)
   Crotonobetaine [periplasm] + H+ [periplasm] <-> Crotonobetaine [cytosol] + H+ [cytosol]
   Genes: WP_037692529.1

47. Cyanate transport via proton symport (periplasm) (CYNTt2pp)
   Cyanate [periplasm] + H+ [periplasm] -> Cyanate [cytosol] + H+ [cytosol]
   Genes: WP_037691847.1

48. Cytidine transport in via proton symport (periplasm) (CYTDt2pp)
   Cytidine [periplasm] + H+ [periplasm] <-> Cytidine [cytosol] + H+ [cytosol]

49. Ethanesulfonate transport via ABC system (periplasm) (ETHSO3abcpp)
   ATP [cytosol] + H2O [cytosol] + Ethanesulfonate [periplasm] -> ADP [cytosol] + Ethanesulfonate [cytosol] + H+ [cytosol] + Phosphate [cytosol]
   Genes: WP_037691425.1 and WP_037691892.1 and WP_037700605.1

50. Ethanol reversible transport via diffusion (periplasm) (ETOHtrpp)
   Ethanol [periplasm] <-> Ethanol [cytosol]
   Genes: none (spontaneous)

51. Iron (II) transport via ABC system (GTP) (periplasm) (FE2Gabcpp)
   GTP [cytosol] + H2O [cytosol] + Fe2+ [periplasm] -> Fe2+ [cytosol] + GDP [cytosol] + H+ [cytosol] + Phosphate [cytosol]
   Genes: WP_037698701.1

52. Iron (III) transport via ABC system (GTP) (periplasm) (FE3Gabcpp)
   GTP [cytosol] + H2O [cytosol] + Fe3+ [periplasm] -> Fe3+ [cytosol] + GDP [cytosol] + H+ [cytosol] + Phosphate [cytosol]
   Genes: WP_037698701.1

53. Enterochelin transport2 via ABC system periplasm (FEENTER2tpp)
   ATP [cytosol] + Enterochelin [cytosol] + H2O [cytosol] -> ADP [cytosol] + H+ [cytosol] + Phosphate [cytosol] + Enterochelin [periplasm]
   Genes: WP_037694204.1

54. Enterochelin transport (secretion) (FEENTERtpp)
   Enterochelin [cytosol] + H+ [periplasm] -> H+ [cytosol] + Enterochelin [periplasm]
   Genes: WP_051956606.1

55. Sn-glycerol-3-phosphoglycerol transport via ABC system (periplasm) (G3PGabcpp)
   ATP [cytosol] + H2O [cytosol] + Glycerophosphoglycerol [periplasm] -> ADP [cytosol] + Glycerophosphoglycerol [cytosol] + H+ [cytosol] + Phosphate [cytosol]

56. D-galactose transport in via proton symport (periplasm) (GALt2pp)
   D-Galactose [periplasm] + H+ [periplasm] -> D-Galactose [cytosol] + H+ [cytosol]
   Genes: WP_037697850.1

57. D-galacturonate transport via proton symport, reversible (periplasm) (GALURt2rpp)
   D-Galacturonate [periplasm] + H+ [periplasm] <-> D-Galacturonate [cytosol] + H+ [cytosol]
   Genes: WP_051956712.1

58. D-gluconate transport via proton symport, reversible (periplasm) (GLCNt2rpp)
   D-Gluconate [periplasm] + H+ [periplasm] <-> D-Gluconate [cytosol] + H+ [cytosol]
   Genes: WP_037700390.1

59. D-glucose transport in via proton symport (periplasm) (GLCt2pp)
   D-Glucose [periplasm] + H+ [periplasm] -> D-Glucose [cytosol] + H+ [cytosol]
   Genes: WP_037689873.1 or WP_037697850.1

60. D-glucuronate transport via proton symport, reversible (periplasm) (GLCURt2rpp)
   D-Glucuronate [periplasm] + H+ [periplasm] <-> D-Glucuronate [cytosol] + H+ [cytosol]
   Genes: WP_051956712.1

61. L-glutamate transport via proton symport, reversible (periplasm) (GLUt2rpp)
   L-Glutamate [periplasm] + H+ [periplasm] <-> L-Glutamate [cytosol] + H+ [cytosol]
   Genes: WP_037697437.1

62. Glycine betaine transport via ABC system (periplasm) (GLYBabcpp)
   ATP [cytosol] + H2O [cytosol] + Glycine betaine [periplasm] -> ADP [cytosol] + Glycine betaine [cytosol] + H+ [cytosol] + Phosphate [cytosol]
   Genes: WP_037691028.1 and WP_037692461.1 and WP_037692663.1

63. Glycine betaine transport via proton symport (periplasm) (GLYBt2pp)
   Glycine betaine [periplasm] + H+ [periplasm] -> Glycine betaine [cytosol] + H+ [cytosol]
   Genes: WP_037692529.1

64. Glycerol transport via channel (periplasm) (GLYCtpp)
   Glycerol [cytosol] <-> Glycerol [periplasm]
   Genes: none (spontaneous)

65. Guanosine transport in via proton symport (periplasm) (GSNt2pp)
   Guanosine [periplasm] + H+ [periplasm] -> Guanosine [cytosol] + H+ [cytosol]

66. Reduced glutathione via ABC system (periplasm) (GTHRDabcpp)
   ATP [cytosol] + H2O [cytosol] + Reduced glutathione [periplasm] -> ADP [cytosol] + Reduced glutathione [cytosol] + H+ [cytosol] + Phosphate [cytosol]
   Genes: (WP_037688931.1 and WP_037690085.1 and WP_037690087.1 and WP_037696175.1) or (WP_037688931.1 and WP_037690087.1 and WP_037696173.1 and WP_037696175.1) or (WP_037688931.1 and WP_037696173.1 and WP_037696175.1 and WP_051956282.1)

67. H2O transport via diffusion (periplasm) (H2Otpp)
   H2O [periplasm] <-> H2O [cytosol]
   Genes: none (spontaneous)

68. Hexanoate transport via proton symport, reversible (periplasm) (HEXt2rpp)
   H+ [periplasm] + Hexanoate (n-C6:0) [periplasm] <-> H+ [cytosol] + Hexanoate (n-C6:0) [cytosol]

69. L-histidine transport via ABC system (periplasm) (HISabcpp), EC 3.6.3.21
   ATP [cytosol] + H2O [cytosol] + L-Histidine [periplasm] -> ADP [cytosol] + H+ [cytosol] + L-Histidine [cytosol] + Phosphate [cytosol]
   Genes: WP_037689130.1 and WP_037690626.1

70. ICITt kt (ICITt_kt)
   H+ [periplasm] + Isocitrate [periplasm] <-> H+ [cytosol] + Isocitrate [cytosol]
   Genes: WP_037700318.1

71. Na+/myo-inositol symporter (periplasm) (INOSTt4pp)
   Myo-Inositol [periplasm] + Sodium [periplasm] -> Myo-Inositol [cytosol] + Sodium [cytosol]
   Genes: WP_037699442.1

72. Isethionate transport via ABC system (periplasm) (ISETACabcpp)
   ATP [cytosol] + H2O [cytosol] + Isethionic acid [periplasm] -> ADP [cytosol] + H+ [cytosol] + Isethionic acid [cytosol] + Phosphate [cytosol]
   Genes: (WP_037691425.1 and WP_037691892.1 and WP_037700605.1) or (WP_037696349.1 and WP_037697536.1 and WP_037697608.1) or (WP_037697536.1 and WP_037697608.1 and WP_037701599.1)

73. Lactose transport via proton aniport (periplasm) (LCTSt3ipp)
   Lactose [cytosol] + H+ [periplasm] -> H+ [cytosol] + Lactose [periplasm]
   Genes: WP_037702177.1

74. L-cysteate transport via ABC system (periplasm) (LCYSTabcpp)
   ATP [cytosol] + H2O [cytosol] + L-Cysteate [periplasm] -> ADP [cytosol] + H+ [cytosol] + Phosphate [cytosol] + L-Cysteate [cytosol]
   Genes: WP_037691425.1 and WP_037691892.1 and WP_037700605.1

75. Methanol reversible transport via diffusion (periplasm) (MEOHtrpp)
   Methanol [periplasm] <-> Methanol [cytosol]
   Genes: none (spontaneous)

76. Methanesulfonate transport via ABC system (periplasm) (MSO3abcpp)
   ATP [cytosol] + H2O [cytosol] + Methanesulfonate [periplasm] -> ADP [cytosol] + H+ [cytosol] + Methanesulfonate [cytosol] + Phosphate [cytosol]
   Genes: WP_037691425.1 and WP_037691892.1 and WP_037700605.1

77. Oxalate:Formate antiporter (periplasm) (OXFOt4pp)
   Formate [cytosol] + Oxalate [periplasm] <-> Oxalate [cytosol] + Formate [periplasm]

78. Phosphatidate transport via ABC system (n-C12:0, periplasm) (PA120abcpp)
   ATP [cytosol] + H2O [cytosol] + 1,2-didodecanoyl-sn-glycerol 3-phosphate [cytosol] -> ADP [cytosol] + H+ [cytosol] + Phosphate [cytosol] + 1,2-didodecanoyl-sn-glycerol 3-phosphate [periplasm]
   Genes: WP_037696153.1

79. Phosphatidate transport via ABC system (n-C14:0, periplasm) (PA140abcpp)
   ATP [cytosol] + H2O [cytosol] + 1,2-ditetradecanoyl-sn-glycerol 3-phosphate [cytosol] -> ADP [cytosol] + H+ [cytosol] + Phosphate [cytosol] + 1,2-ditetradecanoyl-sn-glycerol 3-phosphate [periplasm]
   Genes: WP_037696153.1

80. Phosphatidate transport via ABC system (n-C14:1, periplasm) (PA141abcpp)
   ATP [cytosol] + H2O [cytosol] + 1,2-ditetradec-7-enoyl-sn-glycerol 3-phosphate [cytosol] -> ADP [cytosol] + H+ [cytosol] + Phosphate [cytosol] + 1,2-ditetradec-7-enoyl-sn-glycerol 3-phosphate [periplasm]
   Genes: WP_037696153.1

81. Phosphatidate transport via ABC system (n-C16:1, periplasm) (PA161abcpp)
   ATP [cytosol] + H2O [cytosol] + 1,2-dihexadec-9-enoyl-sn-glycerol 3-phosphate [cytosol] -> ADP [cytosol] + H+ [cytosol] + Phosphate [cytosol] + 1,2-dihexadec-9-enoyl-sn-glycerol 3-phosphate [periplasm]
   Genes: WP_037696153.1

82. Phosphatidate transport via ABC system (n-C18:0, periplasm) (PA180abcpp)
   ATP [cytosol] + H2O [cytosol] + 1,2-dioctadecanoyl-sn-glycerol 3-phosphate [cytosol] -> ADP [cytosol] + H+ [cytosol] + Phosphate [cytosol] + 1,2-dioctadecanoyl-sn-glycerol 3-phosphate [periplasm]
   Genes: WP_037696153.1

83. Phosphatidate transport via ABC system (n-C18:1, periplasm) (PA181abcpp)
   ATP [cytosol] + H2O [cytosol] + 1,2-dioctadec-11-enoyl-sn-glycerol 3-phosphate [cytosol] -> ADP [cytosol] + H+ [cytosol] + Phosphate [cytosol] + 1,2-dioctadec-11-enoyl-sn-glycerol 3-phosphate [periplasm]
   Genes: WP_037696153.1

84. Phenylacetic acid transport via sodium symport MSF (PACt3)
   Sodium [periplasm] + Phenylacetic acid [periplasm] <-> Sodium [cytosol] + Phenylacetic acid [cytosol]

85. Phosphatidylethanolamine transport via ABC system (n-C12:0, periplasm) (PE120abcpp)
   ATP [cytosol] + H2O [cytosol] + Phosphatidylethanolamine (didodecanoyl, n-C12:0) [cytosol] -> ADP [cytosol] + H+ [cytosol] + Phosphate [cytosol] + Phosphatidylethanolamine (didodecanoyl, n-C12:0) [periplasm]
   Genes: WP_037696153.1 or WP_078840222.1

86. Phosphatidylethanolamine transport via ABC system (n-C14:0, periplasm) (PE140abcpp)
   ATP [cytosol] + H2O [cytosol] + Phosphatidylethanolamine (ditetradecanoyl, n-C14:0) [cytosol] -> ADP [cytosol] + H+ [cytosol] + Phosphate [cytosol] + Phosphatidylethanolamine (ditetradecanoyl, n-C14:0) [periplasm]
   Genes: WP_037696153.1

87. Phosphatidylethanolamine transport via ABC system (n-C14:1, periplasm) (PE141abcpp)
   ATP [cytosol] + H2O [cytosol] + Phosphatidylethanolamine (ditetradec-7-enoyl, n-C14:1) [cytosol] -> ADP [cytosol] + H+ [cytosol] + Phosphate [cytosol] + Phosphatidylethanolamine (ditetradec-7-enoyl, n-C14:1) [periplasm]
   Genes: WP_037696153.1

88. Phosphatidylethanolamine transport via ABC system (n-C16:0, periplasm) (PE160abcpp)
   ATP [cytosol] + H2O [cytosol] + Phosphatidylethanolamine (dihexadecanoyl, n-C16:0) [cytosol] -> ADP [cytosol] + H+ [cytosol] + Phosphate [cytosol] + Phosphatidylethanolamine (dihexadecanoyl, n-C16:0) [periplasm]
   Genes: WP_037696153.1 or WP_078840222.1

89. Phosphatidylethanolamine transport via ABC system (n-C16:1, periplasm) (PE161abcpp)
   ATP [cytosol] + H2O [cytosol] + Phosphatidylethanolamine (dihexadec-9enoyl, n-C16:1) [cytosol] -> ADP [cytosol] + H+ [cytosol] + Phosphate [cytosol] + Phosphatidylethanolamine (dihexadec-9enoyl, n-C16:1) [periplasm]
   Genes: WP_037696153.1 or WP_078840222.1

90. Phosphatidylethanolamine transport via ABC system (n-C18:0, periplasm) (PE180abcpp)
   ATP [cytosol] + H2O [cytosol] + Phosphatidylethanolamine (dioctadecanoyl, n-C18:0) [cytosol] -> ADP [cytosol] + H+ [cytosol] + Phosphate [cytosol] + Phosphatidylethanolamine (dioctadecanoyl, n-C18:0) [periplasm]
   Genes: WP_037696153.1 or WP_078840222.1

91. Phosphatidylethanolamine transport via ABC system (n-C18:1, periplasm) (PE181abcpp)
   ATP [cytosol] + H2O [cytosol] + Phosphatidylethanolamine (dioctadec-11-enoyl, n-C18:1) [cytosol] -> ADP [cytosol] + H+ [cytosol] + Phosphate [cytosol] + Phosphatidylethanolamine (dioctadec-11-enoyl, n-C18:1) [periplasm]
   Genes: WP_037696153.1 or WP_078840222.1

92. Phosphatidylglycerol transport via ABC system (n-C12:0, periplasm) (PG120abcpp)
   ATP [cytosol] + H2O [cytosol] + Phosphatidylglycerol (didodecanoyl, n-C12:0) [cytosol] -> ADP [cytosol] + H+ [cytosol] + Phosphate [cytosol] + Phosphatidylglycerol (didodecanoyl, n-C12:0) [periplasm]
   Genes: WP_037696153.1

93. Phosphatidylglycerol transport via ABC system (n-C14:0, periplasm) (PG140abcpp)
   ATP [cytosol] + H2O [cytosol] + Phosphatidylglycerol (ditetradecanoyl, n-C14:0) [cytosol] -> ADP [cytosol] + H+ [cytosol] + Phosphate [cytosol] + Phosphatidylglycerol (ditetradecanoyl, n-C14:0) [periplasm]
   Genes: WP_037696153.1

94. Phosphatidylglycerol transport via ABC system (n-C14:1, periplasm) (PG141abcpp)
   ATP [cytosol] + H2O [cytosol] + Phosphatidylglycerol (ditetradec-7-enoyl, n-C14:1) [cytosol] -> ADP [cytosol] + H+ [cytosol] + Phosphate [cytosol] + Phosphatidylglycerol (ditetradec-7-enoyl, n-C14:1) [periplasm]
   Genes: WP_037696153.1

95. Phosphatidylglycerol transport via ABC system (n-C16:0, periplasm) (PG160abcpp)
   ATP [cytosol] + H2O [cytosol] + Phosphatidylglycerol (dihexadecanoyl, n-C16:0) [cytosol] -> ADP [cytosol] + H+ [cytosol] + Phosphate [cytosol] + Phosphatidylglycerol (dihexadecanoyl, n-C16:0) [periplasm]
   Genes: WP_037696153.1

96. Phosphatidylglycerol transport via ABC system (n-C16:1, periplasm) (PG161abcpp)
   ATP [cytosol] + H2O [cytosol] + Phosphatidylglycerol (dihexadec-9-enoyl, n-C16:1) [cytosol] -> ADP [cytosol] + H+ [cytosol] + Phosphate [cytosol] + Phosphatidylglycerol (dihexadec-9-enoyl, n-C16:1) [periplasm]
   Genes: WP_037696153.1

97. Phosphatidylglycerol transport via ABC system (n-C18:0, periplasm) (PG180abcpp)
   ATP [cytosol] + H2O [cytosol] + Phosphatidylglycerol (dioctadecanoyl, n-C18:0) [cytosol] -> ADP [cytosol] + H+ [cytosol] + Phosphate [cytosol] + Phosphatidylglycerol (dioctadecanoyl, n-C18:0) [periplasm]
   Genes: WP_037696153.1

98. Phosphatidylglycerol transport via ABC system (n-C18:1, periplasm) (PG181abcpp)
   ATP [cytosol] + H2O [cytosol] + Phosphatidylglycerol (dioctadec-11-enoyl, n-C18:1) [cytosol] -> ADP [cytosol] + H+ [cytosol] + Phosphate [cytosol] + Phosphatidylglycerol (dioctadec-11-enoyl, n-C18:1) [periplasm]
   Genes: WP_037696153.1

99. Phosphatidylglycerophosphate transport via ABC system (n-C12:0, periplasm) (PGP120abcpp)
   ATP [cytosol] + H2O [cytosol] + Phosphatidylglycerophosphate (didodecanoyl, n-C12:0) [cytosol] -> ADP [cytosol] + H+ [cytosol] + Phosphate [cytosol] + Phosphatidylglycerophosphate (didodecanoyl, n-C12:0) [periplasm]
   Genes: WP_037696153.1 or WP_078840222.1

100. Phosphatidylglycerophosphate transport via ABC system (n-C14:0, periplasm) (PGP140abcpp)
   ATP [cytosol] + H2O [cytosol] + Phosphatidylglycerophosphate (ditetradecanoyl, n-C14:0) [cytosol] -> ADP [cytosol] + H+ [cytosol] + Phosphate [cytosol] + Phosphatidylglycerophosphate (ditetradecanoyl, n-C14:0) [periplasm]
   Genes: WP_037696153.1

101. Phosphatidylglycerophosphate transport via ABC system (n-C16:0, periplasm) (PGP160abcpp)
   ATP [cytosol] + H2O [cytosol] + Phosphatidylglycerophosphate (dihexadecanoyl, n-C16:0) [cytosol] -> ADP [cytosol] + H+ [cytosol] + Phosphate [cytosol] + Phosphatidylglycerophosphate (dihexadecanoyl, n-C16:0) [periplasm]
   Genes: WP_037696153.1 or WP_078840222.1

102. Phosphatidylglycerophosphate transport via ABC system (n-C18:1, periplasm) (PGP181abcpp)
   ATP [cytosol] + H2O [cytosol] + Phosphatidylglycerophosphate (dioctadec-11-enoyl, n-C18:1) [cytosol] -> ADP [cytosol] + H+ [cytosol] + Phosphate [cytosol] + Phosphatidylglycerophosphate (dioctadec-11-enoyl, n-C18:1) [periplasm]
   Genes: WP_037696153.1 or WP_078840222.1

103. Protoheme transport via ABC system (periplasm) (PHEMEabcpp), EC 3.6.3.41
   ATP [cytosol] + H2O [cytosol] + Protoheme [cytosol] -> ADP [cytosol] + H+ [cytosol] + Phosphate [cytosol] + Protoheme [periplasm]

104. Inorganic diphosphatase (one proton translocation) (periplasm) (PPA_1pp), EC 3.6.1.1
   H2O [cytosol] + Diphosphate [cytosol] -> 2 Phosphate [cytosol] + H+ [periplasm]
   Genes: WP_037690938.1

105. H+/Propionate symporter (periplasm) (PPAt2pp)
   H+ [periplasm] + Propionate (n-C3:0) [periplasm] -> H+ [cytosol] + Propionate (n-C3:0) [cytosol]

106. L-proline transport via ABC system (periplasm) (PROabcpp)
   ATP [cytosol] + H2O [cytosol] + L-Proline [periplasm] -> ADP [cytosol] + H+ [cytosol] + Phosphate [cytosol] + L-Proline [cytosol]
   Genes: WP_037691028.1 and WP_037692461.1 and WP_037692663.1

107. L-proline reversible transport via proton symport (periplasm) (PROt2rpp)
   H+ [periplasm] + L-Proline [periplasm] <-> H+ [cytosol] + L-Proline [cytosol]
   Genes: WP_037692529.1 or WP_037693584.1

108. L-Prolinylglycine (Pro-Gly) transport via ABC system (periplasm) (PROGLYabcpp)
   ATP [cytosol] + H2O [cytosol] + L-Prolinylglycine [periplasm] -> ADP [cytosol] + H+ [cytosol] + Phosphate [cytosol] + L-Prolinylglycine [cytosol]
   Genes: (WP_037688783.1 and WP_037688786.1 and WP_037690087.1 and WP_037699133.1 and WP_078840282.1) or (WP_037688786.1 and WP_037688796.1 and WP_037690087.1 and WP_037699133.1 and WP_037699135.1) or (WP_037688786.1 and WP_037688928.1 and WP_037690087.1 and WP_037699133.1 and WP_078840282.1) or (WP_037688786.1 and WP_037689582.1 and WP_037690087.1 and WP_037699133.1 and WP_037699135.1) or (WP_037688786.1 and WP_037690087.1 and WP_037699133.1 and WP_037699135.1 and WP_078840282.1)

109. Putrescine transport via ABC system (periplasm) (PTRCabcpp), EC 3.6.3.31
   ATP [cytosol] + H2O [cytosol] + Putrescine [periplasm] -> ADP [cytosol] + H+ [cytosol] + Phosphate [cytosol] + Putrescine [cytosol]
   Genes: WP_064744978.1 or (WP_037689757.1 and WP_037689759.1 and WP_037689762.1 and WP_037689784.1) or (WP_037697179.1 and WP_037697181.1 and WP_037697185.1 and WP_037697187.1) or (WP_037697997.1 and WP_037697999.1 and WP_037698002.1 and WP_064744978.1)

110. Putrescine transport in via proton symport (PTRCt2pp)
   H+ [periplasm] + Putrescine [periplasm] -> H+ [cytosol] + Putrescine [cytosol]
   Genes: WP_037688706.1

111. D-ribose transport via ABC system (periplasm) (RIBabcpp), EC 3.6.3.17
   ATP [cytosol] + H2O [cytosol] + D-Ribose [periplasm] -> ADP [cytosol] + H+ [cytosol] + Phosphate [cytosol] + D-Ribose [cytosol]
   Genes: WP_051956678.1

112. Salmochelin S4 transport via ABC system periplasm (SALCHS4abcpp)
   ATP [cytosol] + H2O [cytosol] + Salmochelin-S4 [cytosol] -> ADP [cytosol] + H+ [cytosol] + Phosphate [cytosol] + Salmochelin-S4 [periplasm]
   Genes: WP_037694204.1

113. Salicin transport via PEPPyr  periplasm (SALCptspp)
   Phosphoenolpyruvate [cytosol] + Salicin [periplasm] -> Pyruvate [cytosol] + Salicin 6-phosphate [cytosol]

114. Shikimate transport in via proton symport (periplasm) (SKMt2pp)
   H+ [periplasm] + Shikimate [periplasm] -> H+ [cytosol] + Shikimate [cytosol]
   Genes: WP_037696142.1

115. D Tartrate facilitated transport periplasm (TARTRDtpp)
   D-tartrate [periplasm] <-> D-tartrate [cytosol]

116. Taurine transport via ABC system (periplasm) (TAURabcpp), EC 3.6.3.36
   ATP [cytosol] + H2O [cytosol] + Taurine [periplasm] -> ADP [cytosol] + H+ [cytosol] + Phosphate [cytosol] + Taurine [cytosol]
   Genes: (WP_037691425.1 and WP_037691892.1 and WP_037700605.1) or (WP_037696349.1 and WP_037697536.1 and WP_037697608.1) or (WP_037697536.1 and WP_037697608.1 and WP_037701599.1)

117. UHBZ1t LPAREN pp RPAREN (UHBZ1t_pp)
   H+ [periplasm] + 4-Hydroxybenzoate [periplasm] <-> 4-Hydroxybenzoate [cytosol] + H+ [cytosol]
   Genes: WP_037699435.1

118. Urea transport via facilitate diffusion (periplasm) (UREAtpp)
   Urea [periplasm] <-> Urea [cytosol]
   Genes: WP_051956357.1

119. Uridine transport in via proton symport (periplasm) (URIt2pp)
   H+ [periplasm] + Uridine [periplasm] <-> H+ [cytosol] + Uridine [cytosol]

120. Vanillateproton symport transport (VANKpp)
   H+ [periplasm] + Vanillate [periplasm] <-> H+ [cytosol] + Vanillate [cytosol]
   Genes: WP_037701165.1

121. Xanthosine transport via proton symport (periplasm) (XTSNt2rpp)
   H+ [periplasm] + Xanthosine [periplasm] <-> H+ [cytosol] + Xanthosine [cytosol]

122. L-arabinose transport via ABC system (periplasm) (ARBabcpp), EC 3.6.3.17
   ATP [cytosol] + H2O [cytosol] + L-Arabinose [periplasm] -> ADP [cytosol] + L-Arabinose [cytosol] + H+ [cytosol] + Phosphate [cytosol]
   Genes: (WP_037696494.1 and WP_037696585.1 and WP_051956678.1) or (WP_037696585.1 and WP_051956678.1 and WP_051956981.1)

123. L-arabinose transport via proton antiport (periplasm) (ARBt3ipp)
   L-Arabinose [cytosol] + H+ [periplasm] -> H+ [cytosol] + L-Arabinose [periplasm]
   Genes: WP_037702177.1

124. L-cysteine uptake via ABC system (periplasm) (CYSabcpp), EC 3.6.3.21
   ATP [cytosol] + H2O [cytosol] + L-Cysteine [periplasm] -> ADP [cytosol] + L-Cysteine [cytosol] + H+ [cytosol] + Phosphate [cytosol]
   Genes: WP_037689127.1 and WP_037690368.1 and WP_037694308.1

125. L-cysteine export via facilitated transport (CYStpp)
   L-Cysteine [cytosol] -> L-Cysteine [periplasm]
   Genes: WP_037694346.1

126. D-arabinose transport via ABC system (periplasm) (DARBabcpp)
   ATP [cytosol] + H2O [cytosol] + D Arabinose [periplasm] -> ADP [cytosol] + H+ [cytosol] + Phosphate [cytosol] + D Arabinose [cytosol]
   Genes: (WP_037696494.1 and WP_037696585.1 and WP_051956678.1) or (WP_037696585.1 and WP_051956678.1 and WP_051956981.1)

127. D-arabinose transport via proton antiport (periplasm) (DARBt3ipp)
   H+ [periplasm] + D Arabinose [cytosol] -> H+ [cytosol] + D Arabinose [periplasm]
   Genes: WP_037695839.1 or WP_037702177.1

128. L-lysine transport via ABC system (periplasm) (LYSabcpp), EC 3.6.3.21
   ATP [cytosol] + H2O [cytosol] + L-Lysine [periplasm] -> ADP [cytosol] + H+ [cytosol] + L-Lysine [cytosol] + Phosphate [cytosol]
   Genes: WP_037689130.1 and WP_037690626.1

129. L-lysine transport out via proton antiport (cytoplasm to periplasm) (LYSt3pp)
   L-Lysine [cytosol] + H+ [periplasm] -> H+ [cytosol] + L-Lysine [periplasm]
   Genes: WP_037691985.1

130. Melibiose transport in via symport (periplasm) (MELIBt2pp)
   H+ [periplasm] + Melibiose [periplasm] -> H+ [cytosol] + Melibiose [cytosol]

131. Melibiose transport in via antiport (periplasm) (MELIBt3ipp)
   Melibiose [cytosol] + H+ [periplasm] -> H+ [cytosol] + Melibiose [periplasm]
   Genes: WP_037702177.1

132. Spermidine transport via ABC system (periplasm) (SPMDabcpp), EC 3.6.3.31
   ATP [cytosol] + H2O [cytosol] + Spermidine [periplasm] -> ADP [cytosol] + H+ [cytosol] + Phosphate [cytosol] + Spermidine [cytosol]
   Genes: (WP_037689757.1 and WP_037689759.1 and WP_037689762.1 and WP_037689784.1) or (WP_037697179.1 and WP_037697181.1 and WP_037697185.1 and WP_037697187.1) or (WP_037697997.1 and WP_037697999.1 and WP_037698002.1 and WP_064744978.1)

133. Spermidine transport out via proton antiport (periplasm) (SPMDt3pp)
   Spermidine [cytosol] + H+ [periplasm] -> H+ [cytosol] + Spermidine [periplasm]
   Genes: WP_037691709.1

134. L-threonine efflux transport via proton antiport (periplasm) (THRt2pp)
   L-Threonine [cytosol] + H+ [periplasm] -> H+ [cytosol] + L-Threonine [periplasm]
   Genes: WP_037693002.1 or WP_037696881.1

135. L-threonine reversible transport via proton symport (periplasm) (THRt2rpp)
   H+ [periplasm] + L-Threonine [periplasm] <-> H+ [cytosol] + L-Threonine [cytosol]